Organism: Novosphingobium sediminicola. Proteins placed by automatic annotation (unreviewed entries).

Sub-pathway: iminoaspartate from L-aspartate (oxidase route)
Step 1 of 1: L-aspartate oxidase (EC 1.4.3.16). Genes: GGR38_001244 (A0A7W6CEF6)
  L-aspartate + O2 = iminosuccinate + H2O2 [RHEA:25876]

Sub-pathway: quinolinate from iminoaspartate
Step 1 of 1: quinolinate synthase (EC 2.5.1.72). Genes: nadA (GGR38_002400, A0A7W6CM16)
  iminosuccinate + dihydroxyacetone phosphate = quinolinate + phosphate + 2 H2O + H(+) [RHEA:25888]

Sub-pathway: nicotinate D-ribonucleotide from quinolinate
Step 1 of 1: nicotinate-nucleotide diphosphorylase (carboxylating) (EC 2.4.2.19). Genes: GGR38_003727 (A0A7W6CHP9)
  nicotinate beta-D-ribonucleotide + CO2 + diphosphate = quinolinate + 5-phospho-alpha-D-ribose 1-diphosphate + 2 H(+) [RHEA:12733]

Sub-pathway: deamido-NAD(+) from nicotinate D-ribonucleotide
Step 1 of 1: nicotinate-nucleotide adenylyltransferase (EC 2.7.7.18). Genes: GGR38_001429 (A0A7W6CN26)
  nicotinate beta-D-ribonucleotide + ATP + H(+) = deamido-NAD(+) + diphosphate [RHEA:22860]

Sub-pathway: NAD(+) from deamido-NAD(+) (L-Gln route)
Step 1 of 1: NAD(+) synthase (glutamine-hydrolyzing) (EC 6.3.5.1). Genes: nadE (GGR38_001261, A0A7W6CGN3)
  deamido-NAD(+) + L-glutamine + ATP + H2O = L-glutamate + AMP + diphosphate + NAD(+) + H(+) [RHEA:24384]

Pathway: NAD(+) biosynthesis (cofactor biosynthesis) in Novosphingobium sediminicola.
